Organism: Olea europaea
Source: MapMan bin assignment (PLAZA 5.0)

Genes assigned to this bin (2):
- Oeu013840.1
- Oeu051137.1

MapMan bin: Lipid metabolism > lipid degradation > glycerol metabolism > FAD-dependent glycerol-3-phosphate dehydrogenase
Identifier: 5.7.4.4
Parent bin: Lipid metabolism > lipid degradation > glycerol metabolism
